Pathway: Pantothenate and CoA biosynthesis - Thiomicrospira sp. S5
KEGG pathway thio00770
Organism: Thiomicrospira sp. S5 (Prokaryotes > Bacteria > other Gammaproteobacteria > Thiomicrospira)
Derived from the reference map by orthology, which does not show that the pathway is active here.
Class: Metabolism > Metabolism of cofactors and vitamins

[Coenzyme A biosynthesis, pantothenate => CoA (module M00120, complete in this genome)]
1. Pantothenate => D-4'-Phosphopantothenate. ATP + Pantothenate <=> ADP + D-4'-Phosphopantothenate (R03018, EC 2.7.1.33). Catalysed by type III pantothenate kinase: AYJ59_02435, AYJ59_03405.
2. D-4'-Phosphopantothenate => (R)-4'-Phosphopantothenoyl-L-cysteine. CTP + D-4'-Phosphopantothenate + L-Cysteine <=> CMP + Diphosphate + (R)-4'-Phosphopantothenoyl-L-cysteine (R04231, EC 6.3.2.5). Catalysed by phosphopantothenoylcysteine decarboxylase / phosphopantothenate---cysteine ligase: AYJ59_02590, AYJ59_03560.
3. (R)-4'-Phosphopantothenoyl-L-cysteine => Pantetheine 4'-phosphate. (R)-4'-Phosphopantothenoyl-L-cysteine <=> Pantetheine 4'-phosphate + CO2 (R03269, EC 4.1.1.36). Catalysed by phosphopantothenoylcysteine decarboxylase / phosphopantothenate---cysteine ligase: AYJ59_02590, AYJ59_03560.
4. Pantetheine 4'-phosphate <=> Dephospho-CoA. ATP + Pantetheine 4'-phosphate <=> Diphosphate + Dephospho-CoA (R03035, EC 2.7.7.3). Catalysed by pantetheine-phosphate adenylyltransferase: AYJ59_02515, AYJ59_03485.
5. Dephospho-CoA => CoA. ATP + Dephospho-CoA <=> ADP + CoA (R00130, EC 2.7.1.24). Catalysed by dephospho-CoA kinase: AYJ59_10185.

[Pantothenate biosynthesis, valine/L-aspartate => pantothenate (module M00119, partly present)]
1. L-Valine <=> 3-Methyl-2-oxobutanoic acid. L-Valine + 2-Oxoglutarate <=> 3-Methyl-2-oxobutanoic acid + L-Glutamate (R01214, EC 2.6.1.42). Catalysed by branched-chain amino acid aminotransferase: AYJ59_08960, AYJ59_10515.
2. 3-Methyl-2-oxobutanoic acid => 2-Dehydropantoate. 5,10-Methylenetetrahydrofolate + 3-Methyl-2-oxobutanoic acid + H2O <=> Tetrahydrofolate + 2-Dehydropantoate (R01226, EC 2.1.2.11). Catalysed by 3-methyl-2-oxobutanoate hydroxymethyltransferase: panB (AYJ59_05700).
3. 2-Dehydropantoate <=> (R)-Pantoate. Reaction R02472. No gene is listed for this step.
4. New starting compound: L-Aspartate => beta-Alanine. L-Aspartate <=> beta-Alanine + CO2 (R00489, EC 4.1.1.11). Catalysed by aspartate 1-decarboxylase: AYJ59_05720.
5. (R)-Pantoate + beta-Alanine => Pantothenate. ATP + (R)-Pantoate + beta-Alanine <=> AMP + Diphosphate + Pantothenate (R02473, EC 6.3.2.1). Catalysed by pantoate--beta-alanine ligase: AYJ59_05705.

[Further reactions]
- CoA + Apo-[acyl-carrier protein] => Acyl-carrier protein + Adenosine 3',5'-bisphosphate. CoA + Apo-[acyl-carrier protein] <=> Adenosine 3',5'-bisphosphate + Acyl-carrier protein (R01625, EC 2.7.8.7). Catalysed by holo-[acyl-carrier protein] synthase: AYJ59_09645.
- Pyruvate => (S)-2-Acetolactate. (S)-2-Acetolactate + CO2 <=> 2 Pyruvate (R00226, EC 2.2.1.6). Catalysed by acetolactate synthase I/II/III large subunit: AYJ59_00290, AYJ59_01835, AYJ59_09970; acetolactate synthase I/III small subunit: AYJ59_09965.
- (S)-2-Acetolactate => (R)-2,3-Dihydroxy-3-methylbutanoate. (R)-2,3-Dihydroxy-3-methylbutanoate + NADP+ <=> (S)-2-Acetolactate + NADPH + H+ (R04439, EC 1.1.1.86). Catalysed by ketol-acid reductoisomerase: AYJ59_09960.
- (R)-2,3-Dihydroxy-3-methylbutanoate => 3-Methyl-2-oxobutanoic acid. (R)-2,3-Dihydroxy-3-methylbutanoate <=> 3-Methyl-2-oxobutanoic acid + H2O (R04441, EC 4.2.1.9). Catalysed by dihydroxy-acid dehydratase: AYJ59_10160.
- Pantetheine => Pantetheine 4'-phosphate. ATP + Pantetheine <=> ADP + Pantetheine 4'-phosphate (R02971, EC 2.7.1.33). Catalysed by type III pantothenate kinase: AYJ59_02435, AYJ59_03405.
- N-((R)-Pantothenoyl)-L-cysteine => (R)-4'-Phosphopantothenoyl-L-cysteine. ATP + N-((R)-Pantothenoyl)-L-cysteine <=> ADP + (R)-4'-Phosphopantothenoyl-L-cysteine (R04391, EC 2.7.1.33). Catalysed by type III pantothenate kinase: AYJ59_02435, AYJ59_03405.

[Modules complete in this genome]
- Valine/isoleucine biosynthesis, pyruvate => valine / 2-oxobutanoate => isoleucine (M00019)
- Coenzyme A biosynthesis, pantothenate => CoA (M00120)
